Biotin metabolism in Dialister invisus DSM 15470
Subsystem of AGORA2 Dialister invisus DSM 15470, a genome-scale metabolic model of Dialister invisus DSM 15470, version 2.01. It holds 6 reactions and 5 genes.

1. 8-amino-7-oxononanoate synthase (AOXSr), EC 2.3.1.47
   L-alanine + H+ + Pimeloyl-CoA ⇌ 8-Amino-7-oxononanoate + CO2 + CoA  (cytosol)

2. adenosylmethionine-8-amino-7-oxononanoate transaminase (AMAOTr), EC 2.6.1.62
   8-Amino-7-oxononanoate + S-Adenosyl-L-methionine ⇌ S-Adenosyl-4-methylthio-2-oxobutanoate + 7,8-Diaminononanoate  (cytosol)
   Genes: 592028.3.1859.peg

3. dethiobiotin synthase (DBTS), EC 6.3.3.3
   ATP + CO2 + 7,8-Diaminononanoate → ADP + Dethiobiotin + 3 H+ + phosphate  (cytosol)
   Genes: 592028.3.peg.1858

4. Biotin synthase (BTS4), EC 2.8.1.6
   S-Adenosyl-L-methionine + Dethiobiotin + Sulfur → Biotin + 5-Deoxyadenosine + H+ + L-methionine  (cytosol)
   Genes: 592028.3.1008.peg

5. 8-amino-7-oxononanoate synthase (pimeloyl-ACP) (AOXSr2), EC 2.3.1.47
   L-alanine + H+ + Pimeloyl-ACP ⇌ 8-Amino-7-oxononanoate + acyl carrier protein + CO2  (cytosol)
   Genes: 592028.3.peg.1696

6. biotin-carboxyl-carrier-protein:carbon-dioxide ligase (ADP-forming) (BTNCLi)
   Holocarboxylase (biotin covalent bound to Lys residue of apoC) + ATP + Bicarbonate → ADP + Carboxybiotin-carboxyl-carrier protein + H+ + phosphate  (cytosol)
   Genes: unknown gene and g.2571.peg.1186 and unknown genes

Genes: 592028.3.1859.peg, 592028.3.peg.1696, g.2571.peg.1186, 592028.3.1008.peg, 592028.3.peg.1858